Organism: Capsicum annuum
Source: MapMan bin assignment (PLAZA 5.0)

Genes assigned to this bin (1):
- CAN.G641.45

MapMan bin: Nucleotide metabolism > purines > GMP biosynthesis > IMP dehydrogenase (IMPDH)
Identifier: 6.1.2.2
Parent bin: Nucleotide metabolism > purines > GMP biosynthesis
